# DNA replication - Oncorhynchus kisutch (coho salmon)
KEGG pathway oki03030
Organism: Oncorhynchus kisutch (coho salmon) (Eukaryotes > Animals > Fishes > other Teleostei)
Genes are placed on KEGG's reference pathway by orthology. The organism may not use every step.
Class: Genetic Information Processing > Replication and repair

A complex network of interacting proteins and enzymes is required for DNA replication. Generally, DNA replication follows a multistep enzymatic pathway. At the DNA replication fork, a DNA helicase (DnaB or MCM complex) precedes the DNA synthetic machinery and unwinds the duplex parental DNA in cooperation with the SSB or RPA. On the leading strand, replication occurs continuously in a 5 to 3 direction, whereas on the lagging strand, DNA replication occurs discontinuously by synthesis and joining of short Okazaki fragments. In prokaryotes, the leading strand replication apparatus consists of a DNA polymerase (pol III core), a sliding clamp (beta), and a clamp loader (gamma delta complex). The DNA primase (DnaG) is needed to form RNA primers. Normally, during replication of the lagging-strand DNA template, an RNA primer is removed either by an RNase H or by the 5 to 3 exonuclease activity of DNA pol I, and the DNA ligase joins the Okazaki fragments. In eukaryotes, three DNA polymerases (alpha, delta, and epsilon) have been identified. DNA primase forms a permanent complex with DNA polymerase alpha. PCNA and RFC function as a clamp and a clamp loader. FEN 1 and RNase H1 remove the RNA from the Okazaki fragments and DNA ligase I joins the DNA.

## Genes
  109891999: DNA replication licensing factor MCM5 [K02209; EC 5.6.2.3]
  109898654: DNA replication licensing factor MCM5 [K02209; EC 5.6.2.3]
  mcm7 (109864919): DNA replication licensing factor MCM7 isoform X1 [K02210; EC 5.6.2.3]
  109871974: DNA replication licensing factor MCM4 [K02212; EC 5.6.2.3]
  109874485: DNA replication licensing factor MCM4 [K02212; EC 5.6.2.3]
  pola1 (109909939): DNA polymerase alpha subunit A [K02320; EC 2.7.7.7]
  pola2 (109864952): DNA polymerase alpha subunit B [K02321]
  pole (109895659): DNA polymerase epsilon subunit 1 [K02324; EC 2.7.7.7]
  pole2 (109893995): DNA polymerase epsilon subunit 2 [K02325; EC 2.7.7.7]
  pole3 (109868433): DNA polymerase epsilon subunit 3 [K02326; EC 2.7.7.7]
  pold1 (109877037): DNA polymerase delta subunit 1 [K02327; EC 2.7.7.7]
  pold2 (109896135): DNA polymerase delta subunit 2 [K02328]
  109879087: DNA replication licensing factor MCM2 [K02540; EC 5.6.2.3]
  109899905: DNA replication licensing factor MCM2 [K02540; EC 5.6.2.3]
  mcm3l (109901607): DNA replication licensing factor MCM3 [K02541; EC 5.6.2.3]
  109874461: DNA replication licensing factor MCM6 [K02542; EC 5.6.2.3]
  mcm6 (109880001): DNA replication licensing factor MCM6 isoform X1 [K02542; EC 5.6.2.3]
  prim1 (109869574): DNA primase small subunit [K02684; EC 2.7.7.102]
  prim2 (109899855): DNA primase large subunit [K02685]
  pold3 (109873163): DNA polymerase delta subunit 3 isoform X1 [K03504]
  zgc:110269 (109875339): flap endonuclease-1 [K04799; EC 3.1.-.-]
  fen1 (109909625): flap endonuclease-1 [K04799; EC 3.1.-.-]
  109881561: proliferating cell nuclear antigen [K04802]
  109896049: proliferating cell nuclear antigen [K04802]
  rpa1 (109909134): replication protein A 70 kDa DNA-binding subunit isoform X1 [K07466]
  109903476: replication factor A3 [K10740]
  rpa3 (109908439): replication factor A3 [K10740]
  dna2 (109899894): DNA replication ATP-dependent helicase/nuclease Dna2 [K10742; EC 5.6.2.3, 3.1.-.-]
  109865574: ribonuclease H2 subunit A [K10743; EC 3.1.26.4]
  rnaseh2b (109870245): ribonuclease H2 subunit B [K10744]
  rnaseh2c (109864957): ribonuclease H2 subunit C [K10745]
  lig1 (109874778): DNA ligase 1 [K10747; EC 6.5.1.1, 6.5.1.6, 6.5.1.7]
  116362164: replication factor C subunit 1 [K10754]
  109902639: replication factor C subunit 4 [K10755]
  rfc3 (109884212): replication factor C subunit 3/5 [K10756]
  109896185: replication factor C subunit 3/5 [K10756]
